Organism: Aegilops tauschii
Source: MapMan bin assignment (PLAZA 5.0)

Genes assigned to this bin (1):
- AET4Gv20479600

MapMan bin: External stimuli response > temperature > sensing and signalling > temperature sensor protein (PHY-B)
Identifier: 26.4.1.2
Parent bin: External stimuli response > temperature > sensing and signalling
